Organism: Carnobacterium iners. Proteins placed by automatic annotation (unreviewed entries).

Sub-pathway: S-adenosyl-L-methionine from L-methionine
Step 1 of 1: methionine adenosyltransferase (EC 2.5.1.6). Genes: metK (SAMN04488700_0067, A0A1X7MND4)
  L-methionine + ATP + H2O = S-adenosyl-L-methionine + phosphate + diphosphate [RHEA:21080]

Pathway: S-adenosyl-L-methionine biosynthesis (amino-acid biosynthesis) in Carnobacterium iners.
